One subsystem of EMBL GEMs Sphingobium lactosutens DS20, a genome-scale metabolic model of Sphingobium lactosutens DS20: 157 reactions and 18 genes.
The model file names no subsystems; reactions are grouped by the subsystem or pathway that their identifiers have in BiGG, VMH, KEGG or MetaCyc, so a group may be only a fragment of its pathway.

reaction | equation | compartment | EC | gene rule | PMID
Acyl-(acyl carrier protein):phosphate acyltransferase (C12:0) | Dodecanoyl-ACP (n-C12:0ACP) + H+ + Phosphate → Acyl carrier protein + Dodecanoly-phosphate (n-C12:0) | cytosol | - | WP_084514953.1 or (WP_007689016.1 and WP_084514953.1) | -
Acyl-phosphate:glycerol-3-phosphate acyltransferase (C12:0) | Dodecanoly-phosphate (n-C12:0) + Glycerol 3-phosphate → 1-dodecanoyl-sn-glycerol 3-phosphate + H+ + Phosphate | cytosol | - | WP_031298949.1 | -
1-tetradecanoyl-sn-glycerol 3-phosphate O-acyltransferase (n-C12:0) | 1-dodecanoyl-sn-glycerol 3-phosphate + Dodecanoyl-ACP (n-C12:0ACP) → Acyl carrier protein + 1,2-didodecanoyl-sn-glycerol 3-phosphate | cytosol | 2.3.1.51 | WP_031298348.1 | -
CDP-diacylglycerol synthetase (n-C12:0) | CTP + H+ + 1,2-didodecanoyl-sn-glycerol 3-phosphate → CDP-1,2-didodecanoylglycerol + Diphosphate | cytosol | 2.7.7.41 | WP_031297726.1 | -
Phosphatidylglycerol synthase (n-C12:0) | CDP-1,2-didodecanoylglycerol + Glycerol 3-phosphate → CMP + H+ + Phosphatidylglycerophosphate (didodecanoyl, n-C12:0) | cytosol | 2.7.8.5 | WP_021224579.1 | -
Phosphatidylserine syntase (n-C12:0) | CDP-1,2-didodecanoylglycerol + L-Serine → CMP + H+ + Phosphatidylserine (didodecanoyl, n-C12:0) | cytosol | 2.7.8.8 | - | -
Phosphatidylserine decarboxylase (n-C12:0) | H+ + Phosphatidylserine (didodecanoyl, n-C12:0) → CO2 + Phosphatidylethanolamine (didodecanoyl, n-C12:0) | cytosol | 4.1.1.65 | WP_021225272.1 | -
Acyl-(acyl carrier protein):phosphate acyltransferase (C14:0) | H+ + Myristoyl-ACP (n-C14:0ACP) + Phosphate → Acyl carrier protein + Tetradecanoyl-phosphate (n-C14:0) | cytosol | - | WP_084514953.1 or (WP_007689016.1 and WP_084514953.1) | -
Acyl-phosphate:glycerol-3-phosphate acyltransferase (C14:0) | Glycerol 3-phosphate + Tetradecanoyl-phosphate (n-C14:0) → 1-tetradecanoyl-sn-glycerol 3-phosphate + H+ + Phosphate | cytosol | - | WP_031298949.1 | -
1-tetradecanoyl-sn-glycerol 3-phosphate O-acyltransferase (n-C14:0) | 1-tetradecanoyl-sn-glycerol 3-phosphate + Myristoyl-ACP (n-C14:0ACP) → Acyl carrier protein + 1,2-ditetradecanoyl-sn-glycerol 3-phosphate | cytosol | 2.3.1.51 | WP_031298348.1 | -
CDP-diacylglycerol synthetase (n-C14:0) | CTP + H+ + 1,2-ditetradecanoyl-sn-glycerol 3-phosphate → CDP-1,2-ditetradecanoylglycerol + Diphosphate | cytosol | 2.7.7.41 | WP_031297726.1 | -
Phosphatidylglycerol synthase (n-C14:0) | CDP-1,2-ditetradecanoylglycerol + Glycerol 3-phosphate → CMP + H+ + Phosphatidylglycerophosphate (ditetradecanoyl, n-C14:0) | cytosol | - | WP_021224579.1 | -
Phosphatidylserine syntase (n-C14:0) | CDP-1,2-ditetradecanoylglycerol + L-Serine → CMP + H+ + Phosphatidylserine (ditetradecanoyl, n-C14:0) | cytosol | - | - | -
Phosphatidylserine decarboxylase (n-C14:0) | H+ + Phosphatidylserine (ditetradecanoyl, n-C14:0) → CO2 + Phosphatidylethanolamine (ditetradecanoyl, n-C14:0) | cytosol | - | WP_021225272.1 | -
Acyl-(acyl carrier protein):phosphate acyltransferase (C14:1) | H+ + Phosphate + Cis-tetradec-7-enoyl-[acyl-carrier protein] (n-C14:1) → Acyl carrier protein + Tetradecanoyl-phosphate (n-C14:1) | cytosol | - | WP_084514953.1 or (WP_007689016.1 and WP_084514953.1) | -
Acyl-phosphate:glycerol-3-phosphate acyltransferase (C14:1) | Glycerol 3-phosphate + Tetradecanoyl-phosphate (n-C14:1) → 1-tetradec-7-enoyl-sn-glycerol 3-phosphate + H+ + Phosphate | cytosol | - | WP_031298949.1 | -
1-tetradec-7-enoyl-sn-glycerol 3-phosphate O-acyltransferase (n-C14:1) | 1-tetradec-7-enoyl-sn-glycerol 3-phosphate + Cis-tetradec-7-enoyl-[acyl-carrier protein] (n-C14:1) → Acyl carrier protein + 1,2-ditetradec-7-enoyl-sn-glycerol 3-phosphate | cytosol | 2.3.1.51 | WP_031298348.1 | -
CDP-diacylglycerol synthetase (n-C14:1) | CTP + H+ + 1,2-ditetradec-7-enoyl-sn-glycerol 3-phosphate → CDP-1,2-ditetradec-7-enoylglycerol + Diphosphate | cytosol | 2.7.7.41 | WP_031297726.1 | -
Phosphatidylglycerol synthase (n-C14:1) | CDP-1,2-ditetradec-7-enoylglycerol + Glycerol 3-phosphate → CMP + H+ + Phosphatidylglycerophosphate (ditetradec-7-enoyl, n-C14:1) | cytosol | - | WP_021224579.1 | -
Phosphatidylserine syntase (n-C14:1) | CDP-1,2-ditetradec-7-enoylglycerol + L-Serine → CMP + H+ + Phosphatidylserine (ditetradec-7-enoyl, n-C14:1) | cytosol | - | - | -
Phosphatidylserine decarboxylase (n-C14:1) | H+ + Phosphatidylserine (ditetradec-7-enoyl, n-C14:1) → CO2 + Phosphatidylethanolamine (ditetradec-7-enoyl, n-C14:1) | cytosol | - | WP_021225272.1 | -
Acyl-(acyl carrier protein):phosphate acyltransferase (C16:0) | H+ + Palmitoyl-ACP (n-C16:0ACP) + Phosphate → Acyl carrier protein + Hexadecanoyl-phosphate (n-C16:0) | cytosol | - | WP_084514953.1 or (WP_007689016.1 and WP_084514953.1) | -
Acyl-phosphate:glycerol-3-phosphate acyltransferase (C16:0) | Glycerol 3-phosphate + Hexadecanoyl-phosphate (n-C16:0) → 1-hexadecanoyl-sn-glycerol 3-phosphate + H+ + Phosphate | cytosol | - | WP_031298949.1 | -
1-hexadecanoyl-sn-glycerol 3-phosphate O-acyltransferase (n-C16:0) | 1-hexadecanoyl-sn-glycerol 3-phosphate + Palmitoyl-ACP (n-C16:0ACP) → Acyl carrier protein + 1,2-dihexadecanoyl-sn-glycerol 3-phosphate | cytosol | 2.3.1.51 | WP_031298348.1 | -
CDP-diacylglycerol synthetase (n-C16:0) | CTP + H+ + 1,2-dihexadecanoyl-sn-glycerol 3-phosphate → CDP-1,2-dihexadecanoylglycerol + Diphosphate | cytosol | 2.7.7.41 | WP_031297726.1 | -
Phosphatidylglycerol synthase (n-C16:0) | CDP-1,2-dihexadecanoylglycerol + Glycerol 3-phosphate → CMP + H+ + Phosphatidylglycerophosphate (dihexadecanoyl, n-C16:0) | cytosol | 2.7.8.5 | WP_021224579.1 | -
Phosphatidylserine syntase (n-C16:0) | CDP-1,2-dihexadecanoylglycerol + L-Serine → CMP + H+ + Phosphatidylserine (dihexadecanoyl, n-C16:0) | cytosol | 2.7.8.8 | WP_031297721.1 | -
Phosphatidylserine decarboxylase (n-C16:0) | H+ + Phosphatidylserine (dihexadecanoyl, n-C16:0) → CO2 + Phosphatidylethanolamine (dihexadecanoyl, n-C16:0) | cytosol | 4.1.1.65 | WP_021225272.1 | -
Acyl-(acyl carrier protein):phosphate acyltransferase (C16:1) | H+ + Cis-hexadec-9-enoyl-[acyl-carrier protein] (n-C16:1) + Phosphate → Acyl carrier protein + Hexadecanoyl-phosphate (n-C16:1) | cytosol | - | WP_084514953.1 or (WP_007689016.1 and WP_084514953.1) | -
Acyl-phosphate:glycerol-3-phosphate acyltransferase (C16:1) | Glycerol 3-phosphate + Hexadecanoyl-phosphate (n-C16:1) → 1-hexadec-9-enoyl-sn-glycerol 3-phosphate + H+ + Phosphate | cytosol | - | WP_031298949.1 | -
1-hexadec-7-enoyl-sn-glycerol 3-phosphate O-acyltransferase (n-C16:1) | 1-hexadec-9-enoyl-sn-glycerol 3-phosphate + Cis-hexadec-9-enoyl-[acyl-carrier protein] (n-C16:1) → Acyl carrier protein + 1,2-dihexadec-9-enoyl-sn-glycerol 3-phosphate | cytosol | 2.3.1.51 | WP_031298348.1 | -
CDP-diacylglycerol synthetase (n-C16:1) | CTP + H+ + 1,2-dihexadec-9-enoyl-sn-glycerol 3-phosphate → CDP-1,2-dihexadec-9-enoylglycerol + Diphosphate | cytosol | 2.7.7.41 | WP_031297726.1 | -
Phosphatidylglycerol synthase (n-C16:1) | CDP-1,2-dihexadec-9-enoylglycerol + Glycerol 3-phosphate → CMP + H+ + Phosphatidylglycerophosphate (dihexadec-9-enoyl, n-C16:1) | cytosol | 2.7.8.5 | WP_021224579.1 | -
Phosphatidylserine syntase (n-C16:1) | CDP-1,2-dihexadec-9-enoylglycerol + L-Serine → CMP + H+ + Phosphatidylserine (dihexadec-9-enoyl, n-C16:1) | cytosol | 2.7.8.8 | - | -
Phosphatidylserine decarboxylase (n-C16:1) | H+ + Phosphatidylserine (dihexadec-9-enoyl, n-C16:1) → CO2 + Phosphatidylethanolamine (dihexadec-9enoyl, n-C16:1) | cytosol | 4.1.1.65 | WP_021225272.1 | -
Acyl-(acyl carrier protein):phosphate acyltransferase (C18:0) | H+ + Octadecanoyl-ACP (n-C18:0ACP) + Phosphate → Acyl carrier protein + Octadecanoyl-phosphate (n-C18:0) | cytosol | - | WP_084514953.1 or (WP_007689016.1 and WP_084514953.1) | -
Acyl-phosphate:glycerol-3-phosphate acyltransferase (C18:0) | Glycerol 3-phosphate + Octadecanoyl-phosphate (n-C18:0) → 1-octadecanoyl-sn-glycerol 3-phosphate + H+ + Phosphate | cytosol | - | WP_031298949.1 | -
1-octadecanoyl-sn-glycerol 3-phosphate O-acyltransferase (n-C18:0) | 1-octadecanoyl-sn-glycerol 3-phosphate + Octadecanoyl-ACP (n-C18:0ACP) → Acyl carrier protein + 1,2-dioctadecanoyl-sn-glycerol 3-phosphate | cytosol | 2.3.1.51 | WP_031298348.1 | -
CDP-diacylglycerol synthetase (n-C18:0) | CTP + H+ + 1,2-dioctadecanoyl-sn-glycerol 3-phosphate → CDP-1,2-dioctadecanoylglycerol + Diphosphate | cytosol | 2.7.7.41 | WP_031297726.1 | -
Phosphatidylglycerol synthase (n-C18:0) | CDP-1,2-dioctadecanoylglycerol + Glycerol 3-phosphate → CMP + H+ + Phosphatidylglycerophosphate (dioctadecanoyl, n-C18:0) | cytosol | 2.7.8.5 | WP_021224579.1 | -
Phosphatidylserine syntase (n-C18:0) | CDP-1,2-dioctadecanoylglycerol + L-Serine → CMP + H+ + Phosphatidylserine (dioctadecanoyl, n-C18:0) | cytosol | 2.7.8.8 | WP_031297721.1 | -
Phosphatidylserine decarboxylase (n-C18:0) | H+ + Phosphatidylserine (dioctadecanoyl, n-C18:0) → CO2 + Phosphatidylethanolamine (dioctadecanoyl, n-C18:0) | cytosol | 4.1.1.65 | WP_021225272.1 | -
Acyl-(acyl carrier protein):phosphate acyltransferase (C18:1) | H+ + Cis-octadec-11-enoyl-[acyl-carrier protein] (n-C18:1) + Phosphate → Acyl carrier protein + Octadecanoyl-phosphate (n-C18:1) | cytosol | - | WP_084514953.1 or (WP_007689016.1 and WP_084514953.1) | -
Acyl-phosphate:glycerol-3-phosphate acyltransferase (C18:1) | Glycerol 3-phosphate + Octadecanoyl-phosphate (n-C18:1) → 1-octadec-11-enoyl-sn-glycerol 3-phosphate + H+ + Phosphate | cytosol | - | WP_031298949.1 | -
1-octadec-7-enoyl-sn-glycerol 3-phosphate O-acyltransferase (n-C18:1) | 1-octadec-11-enoyl-sn-glycerol 3-phosphate + Cis-octadec-11-enoyl-[acyl-carrier protein] (n-C18:1) → Acyl carrier protein + 1,2-dioctadec-11-enoyl-sn-glycerol 3-phosphate | cytosol | 2.3.1.51 | WP_031298348.1 | -
CDP-diacylglycerol synthetase (n-C18:1) | CTP + H+ + 1,2-dioctadec-11-enoyl-sn-glycerol 3-phosphate → CDP-1,2-dioctadec-11-enoylglycerol + Diphosphate | cytosol | 2.7.7.41 | WP_031297726.1 | -
Phosphatidylglycerol synthase (n-C18:1) | CDP-1,2-dioctadec-11-enoylglycerol + Glycerol 3-phosphate → CMP + H+ + Phosphatidylglycerophosphate (dioctadec-11-enoyl, n-C18:1) | cytosol | 2.7.8.5 | WP_021224579.1 | -
Phosphatidylserine syntase (n-C18:1) | CDP-1,2-dioctadec-11-enoylglycerol + L-Serine → CMP + H+ + Phosphatidylserine (dioctadec-11-enoyl, n-C18:1) | cytosol | 2.7.8.8 | - | -
Phosphatidylserine decarboxylase (n-C18:1) | H+ + Phosphatidylserine (dioctadec-11-enoyl, n-C18:1) → CO2 + Phosphatidylethanolamine (dioctadec-11-enoyl, n-C18:1) | cytosol | 4.1.1.65 | WP_021225272.1 | -
Lysophospholipase L2 (2-acylglycerophosphoethanolamine, n-C12:0) | 2-Acyl-sn-glycero-3-phosphoethanolamine (n-C12:0) + H2O → Dodecanoate (n-C12:0) + Sn-Glycero-3-phosphoethanolamine + H+ | cytosol | - | WP_021226851.1 | -
2-acyl-glycerophospho-ethanolamine acyltransferase (n-C12:0) | 2-Acyl-sn-glycero-3-phosphoethanolamine (n-C12:0) + ATP + Dodecanoate (n-C12:0) → AMP + Phosphatidylethanolamine (didodecanoyl, n-C12:0) + Diphosphate | cytosol | - | WP_021224578.1 | -
2-acyl-glycerophospho-glycerol acyltransferase (n-C12:0) | 2-Acyl-sn-glycero-3-phosphoglycerol (n-C12:0) + ATP + Dodecanoate (n-C12:0) → AMP + Phosphatidylglycerol (didodecanoyl, n-C12:0) + Diphosphate | cytosol | - | WP_021224578.1 | -
Glycerophosphodiester phosphodiesterase (Glycerophosphoethanolamine) | Sn-Glycero-3-phosphoethanolamine + H2O → Ethanolamine + Glycerol 3-phosphate + H+ | cytosol | 3.1.4.46 | WP_021226209.1 or WP_021227893.1 | -
Glycerol-3-phosphate dehydrogenase (NAD) | Glycerol 3-phosphate + NAD+ ⇌ Dihydroxyacetone phosphate + H+ + NADH | cytosol | 1.1.1.94 | WP_021226219.1 | -
Lysophospholipase L2 (2-acylglycerophosphoethanolamine, n-C14:0) | 2-Acyl-sn-glycero-3-phosphoethanolamine (n-C14:0) + H2O → Sn-Glycero-3-phosphoethanolamine + H+ + Tetradecanoate (n-C14:0) | cytosol | - | WP_021226851.1 | -
2-acyl-glycerophospho-ethanolamine acyltransferase (n-C14:0) | 2-Acyl-sn-glycero-3-phosphoethanolamine (n-C14:0) + ATP + Tetradecanoate (n-C14:0) → AMP + Phosphatidylethanolamine (ditetradecanoyl, n-C14:0) + Diphosphate | cytosol | - | WP_021224578.1 | -
2-acyl-glycerophospho-glycerol acyltransferase (n-C14:0) | 2-Acyl-sn-glycero-3-phosphoglycerol (n-C14:0) + ATP + Tetradecanoate (n-C14:0) → AMP + Phosphatidylglycerol (ditetradecanoyl, n-C14:0) + Diphosphate | cytosol | - | WP_021224578.1 | -
Lysophospholipase L2 (2-acylglycerophosphoethanolamine, n-C14:1) | 2-Acyl-sn-glycero-3-phosphoethanolamine (n-C14:1) + H2O → Sn-Glycero-3-phosphoethanolamine + H+ + Tetradecenoate (n-C14:1) | cytosol | - | WP_021226851.1 | -
2-acyl-glycerophospho-ethanolamine acyltransferase (n-C14:1) | 2-Acyl-sn-glycero-3-phosphoethanolamine (n-C14:1) + ATP + Tetradecenoate (n-C14:1) → AMP + Phosphatidylethanolamine (ditetradec-7-enoyl, n-C14:1) + Diphosphate | cytosol | - | WP_021224578.1 | -
2-acyl-glycerophospho-glycerol acyltransferase (n-C14:1) | 2-Acyl-sn-glycero-3-phosphoglycerol (n-C14:1) + ATP + Tetradecenoate (n-C14:1) → AMP + Phosphatidylglycerol (ditetradec-7-enoyl, n-C14:1) + Diphosphate | cytosol | - | WP_021224578.1 | -
Lysophospholipase L2 (2-acylglycerophosphoethanolamine, n-C16:0) | 2-Acyl-sn-glycero-3-phosphoethanolamine (n-C16:0) + H2O → Sn-Glycero-3-phosphoethanolamine + H+ + Hexadecanoate (n-C16:0) | cytosol | 3.1.1.5 | WP_021226851.1 | -
2-acyl-glycerophospho-ethanolamine acyltransferase (n-C16:0) | 2-Acyl-sn-glycero-3-phosphoethanolamine (n-C16:0) + ATP + Hexadecanoate (n-C16:0) → AMP + Phosphatidylethanolamine (dihexadecanoyl, n-C16:0) + Diphosphate | cytosol | 2.3.1.40 | WP_021224578.1 | -
2-acyl-glycerophospho-glycerol acyltransferase (n-C16:0) | 2-Acyl-sn-glycero-3-phosphoglycerol (n-C16:0) + ATP + Hexadecanoate (n-C16:0) → AMP + Phosphatidylglycerol (dihexadecanoyl, n-C16:0) + Diphosphate | cytosol | - | WP_021224578.1 | -
Lysophospholipase L2 (2-acylglycerophosphoethanolamine, n-C16:1) | 2-Acyl-sn-glycero-3-phosphoethanolamine (n-C16:1) + H2O → Sn-Glycero-3-phosphoethanolamine + H+ + Hexadecenoate (n-C16:1) | cytosol | - | WP_021226851.1 | -
2-acyl-glycerophospho-ethanolamine acyltransferase (n-C16:1) | 2-Acyl-sn-glycero-3-phosphoethanolamine (n-C16:1) + ATP + Hexadecenoate (n-C16:1) → AMP + Phosphatidylethanolamine (dihexadec-9enoyl, n-C16:1) + Diphosphate | cytosol | - | WP_021224578.1 | -
2-acyl-glycerophospho-glycerol acyltransferase (n-C16:1) | 2-Acyl-sn-glycero-3-phosphoglycerol (n-C16:1) + ATP + Hexadecenoate (n-C16:1) → AMP + Phosphatidylglycerol (dihexadec-9-enoyl, n-C16:1) + Diphosphate | cytosol | - | WP_021224578.1 | -
Lysophospholipase L2 (2-acylglycerophosphoethanolamine, n-C18:0) | 2-Acyl-sn-glycero-3-phosphoethanolamine (n-C18:0) + H2O → Sn-Glycero-3-phosphoethanolamine + H+ + Octadecanoate (n-C18:0) | cytosol | 3.1.1.5 | WP_021226851.1 | -
2-acyl-glycerophospho-ethanolamine acyltransferase (n-C18:0) | 2-Acyl-sn-glycero-3-phosphoethanolamine (n-C18:0) + ATP + Octadecanoate (n-C18:0) → AMP + Phosphatidylethanolamine (dioctadecanoyl, n-C18:0) + Diphosphate | cytosol | 2.3.1.40 | WP_021224578.1 | -
2-acyl-glycerophospho-glycerol acyltransferase (n-C18:0) | 2-Acyl-sn-glycero-3-phosphoglycerol (n-C18:0) + ATP + Octadecanoate (n-C18:0) → AMP + Phosphatidylglycerol (dioctadecanoyl, n-C18:0) + Diphosphate | cytosol | - | WP_021224578.1 | -
Lysophospholipase L2 (2-acylglycerophosphoethanolamine, n-C18:1) | 2-Acyl-sn-glycero-3-phosphoethanolamine (n-C18:1) + H2O → Sn-Glycero-3-phosphoethanolamine + H+ + Octadecenoate (n-C18:1) | cytosol | - | WP_021226851.1 | -
2-acyl-glycerophospho-ethanolamine acyltransferase (n-C18:1) | 2-Acyl-sn-glycero-3-phosphoethanolamine (n-C18:1) + ATP + Octadecenoate (n-C18:1) → AMP + Phosphatidylethanolamine (dioctadec-11-enoyl, n-C18:1) + Diphosphate | cytosol | - | WP_021224578.1 | -
2-acyl-glycerophospho-glycerol acyltransferase (n-C18:1) | 2-Acyl-sn-glycero-3-phosphoglycerol (n-C18:1) + ATP + Octadecenoate (n-C18:1) → AMP + Phosphatidylglycerol (dioctadec-11-enoyl, n-C18:1) + Diphosphate | cytosol | - | WP_021224578.1 | -
Lysophospholipase L2 (2-acylglycerophosphoglycerol, n-C12:0) | 2-Acyl-sn-glycero-3-phosphoglycerol (n-C12:0) + H2O → Dodecanoate (n-C12:0) + Glycerophosphoglycerol + H+ | cytosol | - | WP_021226851.1 | -
Glycerophosphodiester phosphodiesterase (Glycerophosphoglycerol) | Glycerophosphoglycerol + H2O → Glycerol + Glycerol 3-phosphate + H+ | cytosol | 3.1.4.46 | - | -
Lysophospholipase L2 (2-acylglycerophosphoglycerol, n-C14:0) | 2-Acyl-sn-glycero-3-phosphoglycerol (n-C14:0) + H2O → Glycerophosphoglycerol + H+ + Tetradecanoate (n-C14:0) | cytosol | - | WP_021226851.1 | -
Lysophospholipase L2 (2-acylglycerophosphoglycerol, n-C14:1) | 2-Acyl-sn-glycero-3-phosphoglycerol (n-C14:1) + H2O → Glycerophosphoglycerol + H+ + Tetradecenoate (n-C14:1) | cytosol | - | WP_021226851.1 | -
Lysophospholipase L2 (2-acylglycerophosphoglycerol, n-C16:0) | 2-Acyl-sn-glycero-3-phosphoglycerol (n-C16:0) + H2O → Glycerophosphoglycerol + H+ + Hexadecanoate (n-C16:0) | cytosol | - | WP_021226851.1 | -
Lysophospholipase L2 (2-acylglycerophosphoglycerol, n-C16:1) | 2-Acyl-sn-glycero-3-phosphoglycerol (n-C16:1) + H2O → Glycerophosphoglycerol + H+ + Hexadecenoate (n-C16:1) | cytosol | - | WP_021226851.1 | -
Lysophospholipase L2 (2-acylglycerophosphoglycerol, n-C18:0) | 2-Acyl-sn-glycero-3-phosphoglycerol (n-C18:0) + H2O → Glycerophosphoglycerol + H+ + Octadecanoate (n-C18:0) | cytosol | - | WP_021226851.1 | -
Lysophospholipase L2 (2-acylglycerophosphoglycerol, n-C18:1) | 2-Acyl-sn-glycero-3-phosphoglycerol (n-C18:1) + H2O → Glycerophosphoglycerol + H+ + Octadecenoate (n-C18:1) | cytosol | - | WP_021226851.1 | -
Phosphatidylglycerol phosphate phosphatase (periplasm, n-C14:0) | H2O + Phosphatidylglycerophosphate (didodecanoyl, n-C12:0) → Phosphatidylglycerol (didodecanoyl, n-C12:0) + Phosphate | periplasm | 3.1.3.27 | - | -
Cardiolipin synthase (periplasmic, n-C12:0) | 2 Phosphatidylglycerol (didodecanoyl, n-C12:0) ⇌ Cardiolipin (tetradodecanoyl, n-C12:0) + Glycerol | periplasm | - | WP_021228542.1 or WP_021228851.1 | -
Cardiolipin hydrolase (periplasm, n-C12:0) | Cardiolipin (tetradodecanoyl, n-C12:0) + H2O → H+ + 1,2-didodecanoyl-sn-glycerol 3-phosphate + Phosphatidylglycerol (didodecanoyl, n-C12:0) | periplasm | - | - | -
Phospholipase A2 (phosphatidate, n-C12:0) (periplasm) | H2O + 1,2-didodecanoyl-sn-glycerol 3-phosphate → 1-dodecanoyl-sn-glycerol 3-phosphate + Dodecanoate (n-C12:0) + H+ | periplasm | 3.1.1.4 | WP_021225088.1 or WP_021226157.1 | -
Lysophospholipase L1 (2-acylglycerophosphotidate, n-C12:0) (periplasm) | 1-dodecanoyl-sn-glycerol 3-phosphate + H2O → Dodecanoate (n-C12:0) + Glycerol 3-phosphate + H+ | periplasm | 3.1.1.5 | WP_021225930.1 | -
Phospholipase A1 (phosphatidylglycerol, n-C12:0) (periplasm) | H2O + Phosphatidylglycerol (didodecanoyl, n-C12:0) → 2-Acyl-sn-glycero-3-phosphoglycerol (n-C12:0) + Dodecanoate (n-C12:0) + H+ | periplasm | - | WP_021225088.1 or WP_021226157.1 | -
Phospholipase A2 (phosphatidylglycerol, n-C12:0) (periplasm) | H2O + Phosphatidylglycerol (didodecanoyl, n-C12:0) → 1-Acyl-sn-glycero-3-phosphoglycerol (n-C12:0) + Dodecanoate (n-C12:0) + H+ | periplasm | - | WP_021225088.1 or WP_021226157.1 | -
Lysophospholipase L1 (2-acylglycerophosphoglycerol, n-C12:0) (periplasm) | 1-Acyl-sn-glycero-3-phosphoglycerol (n-C12:0) + H2O → Dodecanoate (n-C12:0) + Glycerophosphoglycerol + H+ | periplasm | - | WP_021225930.1 | -
Cardiolipin synthase (periplasmic, n-C14:0) | 2 Phosphatidylglycerol (ditetradecanoyl, n-C14:0) ⇌ Cardiolipin (tetratetradecanoyl, n-C14:0) + Glycerol | periplasm | - | WP_021228542.1 or WP_021228851.1 | -
Cardiolipin hydrolase (periplasm, n-C14:0) | Cardiolipin (tetratetradecanoyl, n-C14:0) + H2O → H+ + 1,2-ditetradecanoyl-sn-glycerol 3-phosphate + Phosphatidylglycerol (ditetradecanoyl, n-C14:0) | periplasm | - | - | -
Phospholipase A2 (phosphatidate, n-C14:0) (periplasm) | H2O + 1,2-ditetradecanoyl-sn-glycerol 3-phosphate → 1-tetradecanoyl-sn-glycerol 3-phosphate + H+ + Tetradecanoate (n-C14:0) | periplasm | 3.1.1.4 | WP_021225088.1 or WP_021226157.1 | -
Lysophospholipase L1 (2-acylglycerophosphotidate, n-C14:0) (periplasm) | 1-tetradecanoyl-sn-glycerol 3-phosphate + H2O → Glycerol 3-phosphate + H+ + Tetradecanoate (n-C14:0) | periplasm | 3.1.1.5 | WP_021225930.1 | -
Phospholipase A1 (phosphatidylglycerol, n-C14:0) (periplasm) | H2O + Phosphatidylglycerol (ditetradecanoyl, n-C14:0) → 2-Acyl-sn-glycero-3-phosphoglycerol (n-C14:0) + H+ + Tetradecanoate (n-C14:0) | periplasm | - | WP_021225088.1 or WP_021226157.1 | -
Phospholipase A2 (phosphatidylglycerol, n-C14:0) (periplasm) | H2O + Phosphatidylglycerol (ditetradecanoyl, n-C14:0) → 1-Acyl-sn-glycero-3-phosphoglycerol (n-C14:0) + H+ + Tetradecanoate (n-C14:0) | periplasm | - | WP_021225088.1 or WP_021226157.1 | -
Lysophospholipase L1 (2-acylglycerophosphoglycerol, n-C14:0) (periplasm) | 1-Acyl-sn-glycero-3-phosphoglycerol (n-C14:0) + H2O → Glycerophosphoglycerol + H+ + Tetradecanoate (n-C14:0) | periplasm | - | WP_021225930.1 | -
Cardiolipin synthase (periplasmic, n-C14:1) | 2 Phosphatidylglycerol (ditetradec-7-enoyl, n-C14:1) ⇌ Cardiolipin (tetratetradec-7-enoyl, n-C14:1) + Glycerol | periplasm | - | WP_021228542.1 or WP_021228851.1 | -
Cardiolipin hydrolase (periplasm, n-C14:1) | Cardiolipin (tetratetradec-7-enoyl, n-C14:1) + H2O → H+ + 1,2-ditetradec-7-enoyl-sn-glycerol 3-phosphate + Phosphatidylglycerol (ditetradec-7-enoyl, n-C14:1) | periplasm | - | - | -
Phospholipase A2 (phosphatidate, n-C14:1) (periplasm) | H2O + 1,2-ditetradec-7-enoyl-sn-glycerol 3-phosphate → 1-tetradec-7-enoyl-sn-glycerol 3-phosphate + H+ + Tetradecenoate (n-C14:1) | periplasm | 3.1.1.4 | WP_021225088.1 or WP_021226157.1 | -
Lysophospholipase L1 (2-acylglycerophosphotidate, n-C14:1) (periplasm) | 1-tetradec-7-enoyl-sn-glycerol 3-phosphate + H2O → Glycerol 3-phosphate + H+ + Tetradecenoate (n-C14:1) | periplasm | 3.1.1.5 | WP_021225930.1 | -
Phospholipase A1 (phosphatidylglycerol, n-C14:1) (periplasm) | H2O + Phosphatidylglycerol (ditetradec-7-enoyl, n-C14:1) → 2-Acyl-sn-glycero-3-phosphoglycerol (n-C14:1) + H+ + Tetradecenoate (n-C14:1) | periplasm | - | WP_021225088.1 or WP_021226157.1 | -
Phospholipase A2 (phosphatidylglycerol, n-C14:1) (periplasm) | H2O + Phosphatidylglycerol (ditetradec-7-enoyl, n-C14:1) → 1-Acyl-sn-glycero-3-phosphoglycerol (n-C14:1) + H+ + Tetradecenoate (n-C14:1) | periplasm | - | WP_021225088.1 or WP_021226157.1 | -
Lysophospholipase L1 (2-acylglycerophosphoglycerol, n-C14:1) (periplasm) | 1-Acyl-sn-glycero-3-phosphoglycerol (n-C14:1) + H2O → Glycerophosphoglycerol + H+ + Tetradecenoate (n-C14:1) | periplasm | - | WP_021225930.1 | -
Cardiolipin synthase (periplasmic, n-C16:0) | 2 Phosphatidylglycerol (dihexadecanoyl, n-C16:0) ⇌ Cardiolipin (tetrahexadecanoyl, n-C16:0) + Glycerol | periplasm | - | WP_021228542.1 or WP_021228851.1 | -
Cardiolipin hydrolase (periplasm, n-C16:0) | Cardiolipin (tetrahexadecanoyl, n-C16:0) + H2O → H+ + 1,2-dihexadecanoyl-sn-glycerol 3-phosphate + Phosphatidylglycerol (dihexadecanoyl, n-C16:0) | periplasm | - | - | -
Phospholipase A2 (phosphatidate, n-C16:0) (periplasm) | H2O + 1,2-dihexadecanoyl-sn-glycerol 3-phosphate → 1-hexadecanoyl-sn-glycerol 3-phosphate + H+ + Hexadecanoate (n-C16:0) | periplasm | 3.1.1.4 | WP_021225088.1 or WP_021226157.1 | -
Lysophospholipase L1 (2-acylglycerophosphotidate, n-C16:0) (periplasm) | 1-hexadecanoyl-sn-glycerol 3-phosphate + H2O → Glycerol 3-phosphate + H+ + Hexadecanoate (n-C16:0) | periplasm | 3.1.1.5 | WP_021225930.1 | -
Phospholipase A1 (phosphatidylglycerol, n-C16:0) (periplasm) | H2O + Phosphatidylglycerol (dihexadecanoyl, n-C16:0) → 2-Acyl-sn-glycero-3-phosphoglycerol (n-C16:0) + H+ + Hexadecanoate (n-C16:0) | periplasm | - | WP_021225088.1 or WP_021226157.1 | -
Phospholipase A2 (phosphatidylglycerol, n-C16:0) (periplasm) | H2O + Phosphatidylglycerol (dihexadecanoyl, n-C16:0) → 1-Acyl-sn-glycero-3-phosphoglycerol (n-C16:0) + H+ + Hexadecanoate (n-C16:0) | periplasm | - | WP_021225088.1 or WP_021226157.1 | -
Lysophospholipase L1 (2-acylglycerophosphoglycerol, n-C16:0) (periplasm) | 1-Acyl-sn-glycero-3-phosphoglycerol (n-C16:0) + H2O → Glycerophosphoglycerol + H+ + Hexadecanoate (n-C16:0) | periplasm | - | WP_021225930.1 | -
Cardiolipin synthase (periplasmic, n-C16:1) | 2 Phosphatidylglycerol (dihexadec-9-enoyl, n-C16:1) ⇌ Cardiolipin (tetrahexadec-9-enoyl, n-C16:1) + Glycerol | periplasm | - | WP_021228542.1 or WP_021228851.1 | -
Cardiolipin hydrolase (periplasm, n-C16:1) | Cardiolipin (tetrahexadec-9-enoyl, n-C16:1) + H2O → H+ + 1,2-dihexadec-9-enoyl-sn-glycerol 3-phosphate + Phosphatidylglycerol (dihexadec-9-enoyl, n-C16:1) | periplasm | - | - | -
Phospholipase A2 (phosphatidate, n-C16:1) (periplasm) | H2O + 1,2-dihexadec-9-enoyl-sn-glycerol 3-phosphate → 1-hexadec-9-enoyl-sn-glycerol 3-phosphate + H+ + Hexadecenoate (n-C16:1) | periplasm | - | WP_021225088.1 or WP_021226157.1 | -
Lysophospholipase L1 (2-acylglycerophosphotidate, n-C16:1) (periplasm) | 1-hexadec-9-enoyl-sn-glycerol 3-phosphate + H2O → Glycerol 3-phosphate + H+ + Hexadecenoate (n-C16:1) | periplasm | - | WP_021225930.1 | -
Phospholipase A1 (phosphatidylglycerol, n-C16:1) (periplasm) | H2O + Phosphatidylglycerol (dihexadec-9-enoyl, n-C16:1) → 2-Acyl-sn-glycero-3-phosphoglycerol (n-C16:1) + H+ + Hexadecenoate (n-C16:1) | periplasm | - | WP_021225088.1 or WP_021226157.1 | -
Phospholipase A2 (phosphatidylglycerol, n-C16:1) (periplasm) | H2O + Phosphatidylglycerol (dihexadec-9-enoyl, n-C16:1) → 1-Acyl-sn-glycero-3-phosphoglycerol (n-C16:1) + H+ + Hexadecenoate (n-C16:1) | periplasm | - | WP_021225088.1 or WP_021226157.1 | -
Lysophospholipase L1 (2-acylglycerophosphoglycerol, n-C16:1) (periplasm) | 1-Acyl-sn-glycero-3-phosphoglycerol (n-C16:1) + H2O → Glycerophosphoglycerol + H+ + Hexadecenoate (n-C16:1) | periplasm | - | WP_021225930.1 | -
Cardiolipin synthase (periplasmic, n-C18:0) | 2 Phosphatidylglycerol (dioctadecanoyl, n-C18:0) ⇌ Cardiolipin (tetraoctadecanoyl, n-C18:0) + Glycerol | periplasm | - | WP_021228542.1 or WP_021228851.1 | -
Cardiolipin hydrolase (periplasm, n-C18:0) | Cardiolipin (tetraoctadecanoyl, n-C18:0) + H2O → H+ + 1,2-dioctadecanoyl-sn-glycerol 3-phosphate + Phosphatidylglycerol (dioctadecanoyl, n-C18:0) | periplasm | - | - | -
Phospholipase A2 (phosphatidate, n-C18:0) (periplasm) | H2O + 1,2-dioctadecanoyl-sn-glycerol 3-phosphate → 1-octadecanoyl-sn-glycerol 3-phosphate + H+ + Octadecanoate (n-C18:0) | periplasm | 3.1.1.4 | WP_021225088.1 or WP_021226157.1 | -
Lysophospholipase L1 (2-acylglycerophosphotidate, n-C18:0) (periplasm) | 1-octadecanoyl-sn-glycerol 3-phosphate + H2O → Glycerol 3-phosphate + H+ + Octadecanoate (n-C18:0) | periplasm | 3.1.1.5 | WP_021225930.1 | -
Phospholipase A1 (phosphatidylglycerol, n-C18:0) (periplasm) | H2O + Phosphatidylglycerol (dioctadecanoyl, n-C18:0) → 2-Acyl-sn-glycero-3-phosphoglycerol (n-C18:0) + H+ + Octadecanoate (n-C18:0) | periplasm | - | WP_021225088.1 or WP_021226157.1 | -
Phospholipase A2 (phosphatidylglycerol, n-C18:0) (periplasm) | H2O + Phosphatidylglycerol (dioctadecanoyl, n-C18:0) → 1-Acyl-sn-glycero-3-phosphoglycerol (n-C18:0) + H+ + Octadecanoate (n-C18:0) | periplasm | - | WP_021225088.1 or WP_021226157.1 | -
Lysophospholipase L1 (2-acylglycerophosphoglycerol, n-C18:0) (periplasm) | 1-Acyl-sn-glycero-3-phosphoglycerol (n-C18:0) + H2O → Glycerophosphoglycerol + H+ + Octadecanoate (n-C18:0) | periplasm | - | WP_021225930.1 | -
Cardiolipin synthase (periplasmic, n-C18:1) | 2 Phosphatidylglycerol (dioctadec-11-enoyl, n-C18:1) ⇌ Cardiolipin (tetraoctadec-11-enoyl, n-C18:1) + Glycerol | periplasm | - | WP_021228542.1 or WP_021228851.1 | -
Cardiolipin hydrolase (periplasm, n-C18:1) | Cardiolipin (tetraoctadec-11-enoyl, n-C18:1) + H2O → H+ + 1,2-dioctadec-11-enoyl-sn-glycerol 3-phosphate + Phosphatidylglycerol (dioctadec-11-enoyl, n-C18:1) | periplasm | - | - | -
Phospholipase A2 (phosphatidate, n-C18:1) (periplasm) | H2O + 1,2-dioctadec-11-enoyl-sn-glycerol 3-phosphate → 1-octadec-11-enoyl-sn-glycerol 3-phosphate + H+ + Octadecenoate (n-C18:1) | periplasm | - | WP_021225088.1 or WP_021226157.1 | -
Lysophospholipase L1 (2-acylglycerophosphotidate, n-C18:1) (periplasm) | 1-octadec-11-enoyl-sn-glycerol 3-phosphate + H2O → Glycerol 3-phosphate + H+ + Octadecenoate (n-C18:1) | periplasm | - | WP_021225930.1 | -
Phospholipase A1 (phosphatidylglycerol, n-C18:1) (periplasm) | H2O + Phosphatidylglycerol (dioctadec-11-enoyl, n-C18:1) → 2-Acyl-sn-glycero-3-phosphoglycerol (n-C18:1) + H+ + Octadecenoate (n-C18:1) | periplasm | - | WP_021225088.1 or WP_021226157.1 | -
Phospholipase A2 (phosphatidylglycerol, n-C18:1) (periplasm) | H2O + Phosphatidylglycerol (dioctadec-11-enoyl, n-C18:1) → 1-Acyl-sn-glycero-3-phosphoglycerol (n-C18:1) + H+ + Octadecenoate (n-C18:1) | periplasm | - | WP_021225088.1 or WP_021226157.1 | -
Lysophospholipase L1 (2-acylglycerophosphoglycerol, n-C18:1) (periplasm) | 1-Acyl-sn-glycero-3-phosphoglycerol (n-C18:1) + H2O → Glycerophosphoglycerol + H+ + Octadecenoate (n-C18:1) | periplasm | - | WP_021225930.1 | -
Phosphatidylglycerol phosphate phosphatase (periplasm, n-C14:0) | H2O + Phosphatidylglycerophosphate (ditetradecanoyl, n-C14:0) → Phosphatidylglycerol (ditetradecanoyl, n-C14:0) + Phosphate | periplasm | - | - | -
Phosphatidylglycerol phosphate phosphatase (periplasm, n-C14:1) | H2O + Phosphatidylglycerophosphate (ditetradec-7-enoyl, n-C14:1) → Phosphatidylglycerol (ditetradec-7-enoyl, n-C14:1) + Phosphate | periplasm | - | - | -
Phosphatidylglycerol phosphate phosphatase (periplasm, n-C16:0) | H2O + Phosphatidylglycerophosphate (dihexadecanoyl, n-C16:0) → Phosphatidylglycerol (dihexadecanoyl, n-C16:0) + Phosphate | periplasm | 3.1.3.27 | - | -
Phosphatidylglycerol phosphate phosphatase (periplasm, n-C16:1) | H2O + Phosphatidylglycerophosphate (dihexadec-9-enoyl, n-C16:1) → Phosphatidylglycerol (dihexadec-9-enoyl, n-C16:1) + Phosphate | periplasm | 3.1.3.27 | - | -
Phosphatidylglycerol phosphate phosphatase (periplasm, n-C18:0) | H2O + Phosphatidylglycerophosphate (dioctadecanoyl, n-C18:0) → Phosphatidylglycerol (dioctadecanoyl, n-C18:0) + Phosphate | periplasm | 3.1.3.27 | - | -
Phosphatidylglycerol phosphate phosphatase (periplasm, n-C18:1) | H2O + Phosphatidylglycerophosphate (dioctadec-11-enoyl, n-C18:1) → Phosphatidylglycerol (dioctadec-11-enoyl, n-C18:1) + Phosphate | periplasm | 3.1.3.27 | - | -
Phospholipase A1 (phosphatidylethanolamine, n-C12:0) (periplasm) | H2O + Phosphatidylethanolamine (didodecanoyl, n-C12:0) → 2-Acyl-sn-glycero-3-phosphoethanolamine (n-C12:0) + Dodecanoate (n-C12:0) + H+ | periplasm | - | WP_021225088.1 or WP_021226157.1 | -
Phospholipase A1 (phosphatidylethanolamine, n-C14:0) (periplasm) | H2O + Phosphatidylethanolamine (ditetradecanoyl, n-C14:0) → 2-Acyl-sn-glycero-3-phosphoethanolamine (n-C14:0) + H+ + Tetradecanoate (n-C14:0) | periplasm | - | WP_021225088.1 or WP_021226157.1 | -
Phospholipase A1 (phosphatidylethanolamine, n-C14:1) (periplasm) | H2O + Phosphatidylethanolamine (ditetradec-7-enoyl, n-C14:1) → 2-Acyl-sn-glycero-3-phosphoethanolamine (n-C14:1) + H+ + Tetradecenoate (n-C14:1) | periplasm | - | WP_021225088.1 or WP_021226157.1 | -
Phospholipase A1 (phosphatidylethanolamine, n-C16:0) (periplasm) | H2O + Phosphatidylethanolamine (dihexadecanoyl, n-C16:0) → 2-Acyl-sn-glycero-3-phosphoethanolamine (n-C16:0) + H+ + Hexadecanoate (n-C16:0) | periplasm | 3.1.1.32 | WP_021225088.1 or WP_021226157.1 | -
Phospholipase A1 (phosphatidylethanolamine, n-C16:1) (periplasm) | H2O + Phosphatidylethanolamine (dihexadec-9enoyl, n-C16:1) → 2-Acyl-sn-glycero-3-phosphoethanolamine (n-C16:1) + H+ + Hexadecenoate (n-C16:1) | periplasm | - | WP_021225088.1 or WP_021226157.1 | -
Phospholipase A1 (phosphatidylethanolamine, n-C18:0) (periplasm) | H2O + Phosphatidylethanolamine (dioctadecanoyl, n-C18:0) → 2-Acyl-sn-glycero-3-phosphoethanolamine (n-C18:0) + H+ + Octadecanoate (n-C18:0) | periplasm | 3.1.1.32 | WP_021225088.1 or WP_021226157.1 | -
Phospholipase A1 (phosphatidylethanolamine, n-C18:1) (periplasm) | H2O + Phosphatidylethanolamine (dioctadec-11-enoyl, n-C18:1) → 2-Acyl-sn-glycero-3-phosphoethanolamine (n-C18:1) + H+ + Octadecenoate (n-C18:1) | periplasm | - | WP_021225088.1 or WP_021226157.1 | -
Phospholipase A2 (phosphatidylethanolamine, n-C12:0) (periplasm) | H2O + Phosphatidylethanolamine (didodecanoyl, n-C12:0) → 1-Acyl-sn-glycero-3-phosphoethanolamine (n-C12:0) + Dodecanoate (n-C12:0) + H+ | periplasm | - | WP_021225088.1 or WP_021226157.1 | -
Lysophospholipase L1 (2-acylglycerophosphoethanolamine, n-C12:0) (periplasm) | 1-Acyl-sn-glycero-3-phosphoethanolamine (n-C12:0) + H2O → Dodecanoate (n-C12:0) + Sn-Glycero-3-phosphoethanolamine + H+ | periplasm | - | WP_021225930.1 | -
Phospholipase A2 (phosphatidylethanolamine, n-C14:0) (periplasm) | H2O + Phosphatidylethanolamine (ditetradecanoyl, n-C14:0) → 1-Acyl-sn-glycero-3-phosphoethanolamine (n-C14:0) + H+ + Tetradecanoate (n-C14:0) | periplasm | - | WP_021225088.1 or WP_021226157.1 | -
Lysophospholipase L1 (2-acylglycerophosphoethanolamine, n-C14:0) (periplasm) | 1-Acyl-sn-glycero-3-phosphoethanolamine (n-C14:0) + H2O → Sn-Glycero-3-phosphoethanolamine + H+ + Tetradecanoate (n-C14:0) | periplasm | - | WP_021225930.1 | -
Phospholipase A2 (phosphatidylethanolamine, n-C14:1) (periplasm) | H2O + Phosphatidylethanolamine (ditetradec-7-enoyl, n-C14:1) → 1-Acyl-sn-glycero-3-phosphoethanolamine (n-C14:1) + H+ + Tetradecenoate (n-C14:1) | periplasm | - | WP_021225088.1 or WP_021226157.1 | -
Lysophospholipase L1 (2-acylglycerophosphoethanolamine, n-C14:1) (periplasm) | 1-Acyl-sn-glycero-3-phosphoethanolamine (n-C14:1) + H2O → Sn-Glycero-3-phosphoethanolamine + H+ + Tetradecenoate (n-C14:1) | periplasm | - | WP_021225930.1 | -
Phospholipase A2 (phosphatidylethanolamine, n-C16:0) (periplasm) | H2O + Phosphatidylethanolamine (dihexadecanoyl, n-C16:0) → 1-Acyl-sn-glycero-3-phosphoethanolamine (n-C16:0) + H+ + Hexadecanoate (n-C16:0) | periplasm | - | WP_021225088.1 or WP_021226157.1 | -
Lysophospholipase L1 (2-acylglycerophosphoethanolamine, n-C16:0) (periplasm) | 1-Acyl-sn-glycero-3-phosphoethanolamine (n-C16:0) + H2O → Sn-Glycero-3-phosphoethanolamine + H+ + Hexadecanoate (n-C16:0) | periplasm | - | WP_021225930.1 | -
Phospholipase A2 (phosphatidylethanolamine, n-C16:1) (periplasm) | H2O + Phosphatidylethanolamine (dihexadec-9enoyl, n-C16:1) → 1-Acyl-sn-glycero-3-phosphoethanolamine (n-C16:1) + H+ + Hexadecenoate (n-C16:1) | periplasm | - | WP_021225088.1 or WP_021226157.1 | -
Lysophospholipase L1 (2-acylglycerophosphoethanolamine, n-C16:1) (periplasm) | 1-Acyl-sn-glycero-3-phosphoethanolamine (n-C16:1) + H2O → Sn-Glycero-3-phosphoethanolamine + H+ + Hexadecenoate (n-C16:1) | periplasm | - | WP_021225930.1 | -
Phospholipase A2 (phosphatidylethanolamine, n-C18:0) (periplasm) | H2O + Phosphatidylethanolamine (dioctadecanoyl, n-C18:0) → 1-Acyl-sn-glycero-3-phosphoethanolamine (n-C18:0) + H+ + Octadecanoate (n-C18:0) | periplasm | - | WP_021225088.1 or WP_021226157.1 | -
Lysophospholipase L1 (2-acylglycerophosphoethanolamine, n-C18:0) (periplasm) | 1-Acyl-sn-glycero-3-phosphoethanolamine (n-C18:0) + H2O → Sn-Glycero-3-phosphoethanolamine + H+ + Octadecanoate (n-C18:0) | periplasm | - | WP_021225930.1 | -
Phospholipase A2 (phosphatidylethanolamine, n-C18:1) (periplasm) | H2O + Phosphatidylethanolamine (dioctadec-11-enoyl, n-C18:1) → 1-Acyl-sn-glycero-3-phosphoethanolamine (n-C18:1) + H+ + Octadecenoate (n-C18:1) | periplasm | - | WP_021225088.1 or WP_021226157.1 | -
Lysophospholipase L1 (2-acylglycerophosphoethanolamine, n-C18:1) (periplasm) | 1-Acyl-sn-glycero-3-phosphoethanolamine (n-C18:1) + H2O → Sn-Glycero-3-phosphoethanolamine + H+ + Octadecenoate (n-C18:1) | periplasm | - | WP_021225930.1 | -

Subsystem: Glycerophospholipid metabolism